Organism: Erigeron canadensis
Source: MapMan bin assignment (PLAZA 5.0)

Genes assigned to this bin (1):
- ECA248G2152

MapMan bin: Cellular respiration > tricarboxylic acid cycle > succinate dehydrogenase complex > components > membrane-anchor component SDH4
Identifier: 2.3.6.1.4
Parent bin: Cellular respiration > tricarboxylic acid cycle > succinate dehydrogenase complex > components
